Organism: Triticum dicoccoides
Source: MapMan bin assignment (PLAZA 5.0)

Genes assigned to this bin (5):
TRIDC7AG019830, TRIDC2BG048550, TRIDC7BG009820, TRIDC2AG045620, TRIDC2AG016360

MapMan bin: Lipid metabolism > fatty acid biosynthesis > plastidial fatty acid synthase (ptFAS) system > ketoacyl-ACP synthase (ptKAS) activities > ketoacyl-ACP synthase I
Identifier: 5.1.4.2.1
Parent bin: Lipid metabolism > fatty acid biosynthesis > plastidial fatty acid synthase (ptFAS) system > ketoacyl-ACP synthase (ptKAS) activities
